Carbohydrate metabolism > nucleotide sugar biosynthesis > UDP-L-arabinose biosynthesis > UDP-D-xylose 4-epimerase
Setaria viridis, MapMan bin assignment (PLAZA 5.0)

Identifier: 3.13.7.1
Parent bin: Carbohydrate metabolism > nucleotide sugar biosynthesis > UDP-L-arabinose biosynthesis

Genes assigned to this bin (3):
- LOC117843713 (probable UDP-arabinose 4-epimerase 1)
- LOC117838263 (probable UDP-arabinose 4-epimerase 3)
- LOC117864519 (probable UDP-arabinose 4-epimerase 2)
